Protein biosynthesis > ribosome biogenesis > small ribosomal subunit (SSU) > SSU processome > pre-40S ribosomal subunit nuclear assembly > assembly factor (UTP14)
Carpinus fangiana, MapMan bin assignment (PLAZA 5.0)

Identifier: 17.1.3.2.1.11
Parent bin: Protein biosynthesis > ribosome biogenesis > small ribosomal subunit (SSU) > SSU processome > pre-40S ribosomal subunit nuclear assembly

Genes assigned to this bin (2):
- Cfa005904
- Cfa026849
